# Nucleotide excision repair - Levilactobacillus suantsaii
KEGG pathway lsua03420
Organism: Levilactobacillus suantsaii (Prokaryotes > Bacteria > Bacilli > Levilactobacillus)
Derived from the reference map by orthology, which does not show that the pathway is active here.
Only part of this genome's gene assignments is listed here.
Class: Genetic Information Processing > Replication and repair

## Genes
ligA (H3M12_07030): NAD-dependent DNA ligase LigA [K01972; EC 6.5.1.2]
polA (H3M12_10265): DNA polymerase I [K02335; EC 2.7.7.7]
H3M12_05355: AAA family ATPase [K03657; EC 5.6.2.4]
pcrA (H3M12_07025): DNA helicase PcrA [K03657; EC 5.6.2.4]
H3M12_11800: AAA family ATPase [K03657; EC 5.6.2.4]
uvrB (H3M12_06425): excinuclease ABC subunit B [K03702]
uvrC (H3M12_08390): excinuclease ABC subunit C [K03703]
mfd (H3M12_05770): transcription-repair coupling factor [K03723; EC 5.6.2.4]
H3M12_00375: ATP-dependent DNA helicase [K10844; EC 5.6.2.3]
